# Pyruvate kinase PKM (Pkm, UniProt Q9CWB1)

Organism: Mus musculus
EC: 2.7.1.40
Copies in the complex: 2

## Function
Glycolytic enzyme that catalyzes the transfer of a phosphoryl group from phosphoenolpyruvate (PEP) to ADP, generating ATP. Stimulates POU5F1-mediated transcriptional activation (By similarity).